DTMP biosynthesis via salvage pathway in Mycoplana azooxidifex

Class: Pyrimidine metabolism. Proteins placed by automatic annotation (unreviewed entries).

Sub-pathway: dTMP from thymine
Step 1 of 2: thymidine phosphorylase (EC 2.4.2.4); pyrimidine-nucleoside phosphorylase (EC 2.4.2.2). Genes: deoA (GGQ64_001706, A0A7W6GIS2)
  thymidine + phosphate = 2-deoxy-alpha-D-ribose 1-phosphate + thymine [RHEA:16037]
